Lysine metabolism in Gemmatimonas phototrophica AP64
Subsystem of EMBL GEMs Gemmatimonas phototrophica AP64, a genome-scale metabolic model of Gemmatimonas phototrophica AP64. It holds 16 reactions and 7 genes.
The model file names no subsystems; reactions are grouped by the subsystem or pathway that their identifiers have in BiGG, VMH, KEGG or MetaCyc, so a group may be only a fragment of its pathway.

- L-Lysine + O2 -> CO2 + H+ + H2O + 5-Aminopentanamide in the cytosol. Lysine oxygenase (EC 1.13.12.2), no gene assigned.
- H2O + 5-Aminopentanamide -> 5-Aminopentanoate + Ammonia in the cytosol. APENTAMAH (EC 3.5.1.30), no gene assigned.
- 2-Oxoglutarate + 5-Aminopentanoate <-> L-Glutamate + 5-Oxopentanoate in the cytosol. 5-aminopentanoate:2-oxoglutarate aminotransferase (EC 2.6.1.48), no gene assigned.
- L-Glutamate + 2 Oxoadipate <-> 2-Oxoglutarate + L 2 Aminoadipate in the cytosol. 2 aminoadipate transaminase (EC 2.6.1.39), no gene assigned.
- H2O + NAD+ + 5-Oxopentanoate -> 2 H+ + NADH + Glutarate in the cytosol. Glutarate-semialdehyde:NAD+ oxidoreductase (EC 1.2.1.20), encoded by WP_026848507.1 or WP_026848627.1.
- ATP + CoA + Glutarate -> ADP + Phosphate + Glutaryl-CoA in the cytosol. Glutaryl-CoA synthetase (EC 6.2.1.6), encoded by WP_026850812.1.
- FAD + H+ + Glutaryl-CoA -> Crotonoyl-CoA + CO2 + FADH2 in the cytosol. Glutaryl-CoA dehydrogenase (citosol) (EC 1.3.99.7), encoded by WP_053334062.1.
- L-Lysine <-> D-Lysine in the cytosol. Lysine racemase (EC 5.1.1.9), no gene assigned.
- Pyruvate + D-Lysine <-> D-Alanine + 6-Amino-2-oxohexanoate in the cytosol. D Lysinepyruvate aminotransferase, no gene assigned.
- 6-Amino-2-oxohexanoate <-> H2O + Delta1-Piperideine-2-carboxylate in the cytosol. PPD2CSPp spontaneous cyclization reaction, no gene assigned.
- H+ + NADPH + Delta1-Piperideine-2-carboxylate -> NADP+ + L-Pipecolate in the cytosol. L PipecolateNADP 2 oxidoreductase (EC 1.5.1.21), no gene assigned.
- O2 + L-Pipecolate -> H+ + Hydrogen peroxide + 2,3,4,5-Tetrahydropyridine-2-carboxylate in the cytosol. L Pipecolateoxygen 1 6 oxidoreductase (EC 1.5.3.7), encoded by WP_043581326.1.
- H+ + H2O + 2,3,4,5-Tetrahydropyridine-2-carboxylate <-> L 2 Aminoadipate 6 semialdehyde in the cytosol. AAPSAS (EC 1.2.1.31, 1.4.1.18), no gene assigned.
- H2O + NAD+ + L 2 Aminoadipate 6 semialdehyde -> 2 H+ + NADH + L 2 Aminoadipate in the cytosol. L-aminoadipate-semialdehyde dehydrogenase (NADH) (EC 1.2.1.31), no gene assigned.
- H+ + 2 Oxoadipate + Lipoamide -> CO2 + S-Glutaryldihydrolipoamide in the cytosol. 2 Oxoadipatelipoamde 2 oxidoreductase decarboxylating and acceptor succinylating (EC 1.2.4.2), encoded by WP_026849389.1.
- CoA + S-Glutaryldihydrolipoamide -> Dihydrolipoamide + Glutaryl-CoA in the cytosol. Glutaryl CoAdihydrolipoamide S succinyltransferase (EC 2.3.1.61), encoded by WP_053333986.1.